Organism: Dioscorea dumetorum
Source: MapMan bin assignment (PLAZA 5.0)

Synthase (5):
DDU059G0262, DDU579G0005, DDU063G0010, DDU556G0295, DDU314G0234

Synthase (1):
DDU469G0126

MapMan bin: Carbohydrate metabolism > nucleotide sugar biosynthesis > nucleotide rhamnose biosynthesis
Identifier: 3.13.6
Parent bin: Carbohydrate metabolism > nucleotide sugar biosynthesis
Child terms with annotated genes: Carbohydrate metabolism > nucleotide sugar biosynthesis > nucleotide rhamnose biosynthesis > UDP-L-rhamnose synthase (RHM) (5); Carbohydrate metabolism > nucleotide sugar biosynthesis > nucleotide rhamnose biosynthesis > dTDP-rhamnose synthase (NRS-ER) (1)
